UMP biosynthesis via salvage pathway in Planobispora longispora

Class: Pyrimidine metabolism. Proteins placed by automatic annotation (unreviewed entries).

Sub-pathway: UMP from uracil
Step 1 of 1: uracil phosphoribosyltransferase (EC 2.4.2.9). Genes: upp (Plo01_17940, A0A8J3W4E3)
  UMP + diphosphate = 5-phospho-alpha-D-ribose 1-diphosphate + uracil [RHEA:13017]
